# Secondary metabolism > phenolics > flavonoid biosynthesis > aurones > aureusidin synthase

Organism: Magnolia biondii
Source: MapMan bin assignment (PLAZA 5.0)

Genes assigned to this bin (22):
- MBI05_g46465_MAGBIO
- MBI05_g40967_MAGBIO
- MBI05_g00413_MAGBIO
- MBI16_g07728_MAGBIO
- MBI05_g00411_MAGBIO
- MBI05_g45077_MAGBIO
- MBI16_g07731_MAGBIO
- MBI10_g26044_MAGBIO
- MBI18_g18548_MAGBIO
- MBI05_g14551_MAGBIO
- MBI15_g19882_MAGBIO
- MBI18_g18551_MAGBIO
- MBI15_g31105_MAGBIO
- MBI12_g21499_MAGBIO
- MBI18_g39748_MAGBIO
- MBI05_g14552_MAGBIO
- MBI05_g00412_MAGBIO
- MBI02_g23399_MAGBIO
- MBI12_g40660_MAGBIO
- MBI02_g23400_MAGBIO
- MBI18_g35242_MAGBIO
- MBI05_g14553_MAGBIO

Identifier: 9.2.2.8.1
Parent bin: Secondary metabolism > phenolics > flavonoid biosynthesis > aurones
